# O-Antigen repeat unit biosynthesis - Pseudobacter ginsenosidimutans
KEGG pathway pgo00542
Organism: Pseudobacter ginsenosidimutans (Prokaryotes > Bacteria > Bacteroidota > Pseudobacter)
Genes are placed on KEGG's reference pathway by orthology. The organism may not use every step.
Class: Metabolism > Glycan biosynthesis and metabolism

Genes
  FSB84_09300: undecaprenyl\/decaprenyl-phosphate alpha-N-acetylglucosaminyl 1-phosphate transferase [K02851; EC 2.7.8.33, 2.7.8.35]
